anteiso-branched-chain fatty acid biosynthesis in Roseitalea porphyridii
Subsystem of Roseitalea-porphyridii (paromita98/RECONSTRUCTION-OF-GENOME-SCALE-METABOLIC-MODEL), a genome-scale metabolic model of Roseitalea porphyridii. It holds 71 reactions and 17 genes.

- 2-Oxoglutarate + L-Leucine <-> L-Glutamate + 4MOP in the cytosol. L-Leucine:2-oxoglutarate aminotransferase (EC 2.6.1.42), encoded by NZ_CP036532_1_2808975_2808109.
- 2-Oxoglutarate + L-Valine <-> L-Glutamate + 3-Methyl-2-oxobutanoate in the cytosol. L-Valine:2-oxoglutarate aminotransferase (EC 2.6.1.42), encoded by NZ_CP036532_1_2808975_2808109.
- 2-Oxoglutarate + L-Isoleucine <-> L-Glutamate + 3MOP in the cytosol. L-Isoleucine:2-oxoglutarate aminotransferase (EC 2.6.1.42), encoded by NZ_CP036532_1_2808975_2808109.
- NAD + CoA + 3MOP -> CO2 + NADH + 2-Methylbutyryl-CoA in the cytosol. (S)-3-methyl-2-oxopentanoate:NAD+ 2-oxidoreductase (CoA-methylbutanoylating) (EC 1.2.1.25), encoded by NZ_CP036532_1_1809184_1810134 or NZ_CP036532_1_3352475_3351552 or NZ_CP036532_1_907990_908997.
- NAD + CoA + 3-Methyl-2-oxobutanoate -> CO2 + NADH + Isobutyryl-CoA in the cytosol. 3-methyl-2-oxobutanoate:NAD+ oxidoreductase (CoA-mehtylpropanoylating) (EC 1.2.1.25), encoded by NZ_CP036532_1_1809184_1810134 or NZ_CP036532_1_3352475_3351552 or NZ_CP036532_1_907990_908997.
- NAD + CoA + 4MOP -> CO2 + NADH + Isovaleryl-CoA in the cytosol. 4-methyl-2-oxopentanoate:NAD+ oxidoreductase (CoA-mehtylpropanoylating) (EC 1.2.1.25), encoded by NZ_CP036532_1_1809184_1810134 or NZ_CP036532_1_3352475_3351552 or NZ_CP036532_1_907990_908997.
- H+ + NADH + (2E)-Dodecenoyl-[acp] -> NAD + Dodecanoyl-ACP in the cytosol. Dodecanoyl-[acyl-carrier protein]:malonyl-CoA C-acyltransferase(decarboxylating, oxoacyl- and enoyl-reducing) (EC 1.3.1.9), encoded by NZ_CP036532_1_441983_443503 or NZ_CP036532_1_682438_681659 or NZ_CP036532_1_918124_916592 or NZ_CP036532_1_989057_988296.
- H+ + Dodecanoyl-ACP + Malonyl-acyl-carrierprotein- -> CO2 + 3-oxotetradecanoyl-acp + ACP in the cytosol. dodecanoyl-[acyl-carrier-protein]:malonyl-[acyl-carrier-protein] C-acyltransferase (decarboxylating) (EC 2.3.1.179, 2.3.1.41), encoded by NZ_CP036532_1_1339208_1340461 or NZ_CP036532_1_139637_140842 or NZ_CP036532_1_1434014_1434982 or NZ_CP036532_1_2526525_2527781 or NZ_CP036532_1_441983_443503 or NZ_CP036532_1_683691_682477 or NZ_CP036532_1_918124_916592.
- NADP + HMA <-> H+ + NADPH + 3-oxotetradecanoyl-acp in the cytosol. (3R)-3-Hydroxytetradecanoyl-[acyl-carrier-protein]:NADP+ oxidoreductase (EC 1.1.1.100), encoded by NZ_CP036532_1_1338063_1338797 or NZ_CP036532_1_441983_443503 or NZ_CP036532_1_918124_916592.
- H2O + Dodecanoyl-ACP -> H+ + ACP + ddca in the cytosol. Dodecanoyl-[acyl-carrier-protein] hydrolase (EC 3.1.2.21), encoded by NZ_CP036532_1_2256514_2254118 or NZ_CP036532_1_2466249_2468465.
- (R)-3-Hydroxybutanoyl-[acyl-carrier protein] -> H2O + But-2-enoyl-[acyl-carrier protein] in the cytosol. (3R)-3-Hydroxybutanoyl-[acyl-carrier-protein] hydro-lyase (EC 4.2.1.59, 4.2.1.58, 4.2.1.60, 4.2.1.61), encoded by NZ_CP036532_1_684224_683724.
- H+ + NADH + But-2-enoyl-[acyl-carrier protein] -> NAD + Butyryl-ACP in the cytosol. Butyryl-[acyl-carrier protein]:malonyl-CoA C-acyltransferase(decarboxylating, oxoacyl- and enoyl-reducing) (EC 1.3.1.9), encoded by NZ_CP036532_1_441983_443503 or NZ_CP036532_1_682438_681659 or NZ_CP036532_1_918124_916592 or NZ_CP036532_1_989057_988296.
- H+ + Butyryl-ACP + Malonyl-acyl-carrierprotein- -> CO2 + 3-Oxohexanoyl-[acp] + ACP in the cytosol. butyryl-[acyl-carrier protein]:malonyl-[acyl-carrier-protein] C-acyltransferase (decarboxylating) (EC 2.3.1.179, 2.3.1.41), encoded by NZ_CP036532_1_1339208_1340461 or NZ_CP036532_1_139637_140842 or NZ_CP036532_1_1434014_1434982 or NZ_CP036532_1_2526525_2527781 or NZ_CP036532_1_441983_443503 or NZ_CP036532_1_683691_682477 or NZ_CP036532_1_918124_916592.
- NADP + D-3-Hydroxyhexanoyl-[acp] <-> H+ + NADPH + 3-Oxohexanoyl-[acp] in the cytosol. (3R)-3-Hydroxyhexanoyl-[acyl-carrier-protein]:NADP+ oxidoreductase (EC 1.1.1.100), encoded by NZ_CP036532_1_1338063_1338797 or NZ_CP036532_1_441983_443503 or NZ_CP036532_1_918124_916592.
- H+ + NADPH + But-2-enoyl-[acyl-carrier protein] -> NADP + Butyryl-ACP in the cytosol. Butyryl-[acyl-carrier protein]:malonyl-CoA C-acyltransferase(decarboxylating, oxoacyl- and enoyl-reducing and thioester-hydrolysing) (EC 1.3.1.39, 1.3.1.10), encoded by NZ_CP036532_1_989057_988296.
- (R)-3-Hydroxyacyl-[acyl-carrier protein] <-> H2O + But-2-enoyl-[acyl-carrier protein] in the cytosol. 3-hydroxyacyl-[acyl-carrier-protein] dehydratase (n-C4:0) (EC 4.2.1.59, 4.2.1.58, 4.2.1.60, 4.2.1.61), encoded by NZ_CP036532_1_684224_683724.
- D-3-Hydroxyhexanoyl-[acp] <-> H2O + (2E)-Hexenoyl-[acp] in the cytosol. (3R)-3-Hydroxybutanoyl-[acyl-carrier-protein] hydro-lyase (EC 4.2.1.59, 4.2.1.58, 4.2.1.60, 4.2.1.61), encoded by NZ_CP036532_1_441983_443503 or NZ_CP036532_1_684224_683724 or NZ_CP036532_1_918124_916592.
- H+ + NADH + (2E)-Hexenoyl-[acp] -> NAD + Hexanoyl-ACP in the cytosol. Hexanoyl-[acyl-carrier protein]:malonyl-CoA C-acyltransferase(decarboxylating, oxoacyl- and enoyl-reducing) (EC 1.3.1.9), encoded by NZ_CP036532_1_441983_443503 or NZ_CP036532_1_682438_681659 or NZ_CP036532_1_918124_916592 or NZ_CP036532_1_989057_988296.
- H+ + Hexanoyl-ACP + Malonyl-acyl-carrierprotein- -> CO2 + 3-oxooctanoyl-acp + ACP in the cytosol. hexanoyl-[acyl-carrier protein]:malonyl-[acyl-carrier-protein] C-acyltransferase (decarboxylating) (EC 2.3.1.179, 2.3.1.41), encoded by NZ_CP036532_1_1339208_1340461 or NZ_CP036532_1_139637_140842 or NZ_CP036532_1_1434014_1434982 or NZ_CP036532_1_2526525_2527781 or NZ_CP036532_1_441983_443503 or NZ_CP036532_1_683691_682477 or NZ_CP036532_1_918124_916592.
- NADP + (R)-3-Hydroxyoctanoyl-[acyl-carrier protein] <-> H+ + NADPH + 3-oxooctanoyl-acp in the cytosol. (3R)-3-Hydroxyoctanoyl-[acyl-carrier-protein]:NADP+ oxidoreductase (EC 1.1.1.100), encoded by NZ_CP036532_1_1338063_1338797 or NZ_CP036532_1_441983_443503 or NZ_CP036532_1_918124_916592.
- H+ + NADPH + (2E)-Hexenoyl-[acp] -> NADP + Hexanoyl-ACP in the cytosol. Hexanoyl-[acyl-carrier protein]:oxoacyl- and enoyl-reducing and thioester-hydrolysing) (EC 2.3.1.86, 2.3.1.85), encoded by NZ_CP036532_1_441983_443503 or NZ_CP036532_1_918124_916592 or NZ_CP036532_1_989057_988296.
- R-3-hydroxypalmitoyl-acyl-carrierprotein- <-> H2O + (2E)-Hexadecenoyl-[acp] in the cytosol. (3R)-3-Hydroxypalmitoyl-[acyl-carrier-protein] hydro-lyase (EC 4.2.1.59, 4.2.1.58, 4.2.1.60, 4.2.1.61), encoded by NZ_CP036532_1_441983_443503 or NZ_CP036532_1_684224_683724 or NZ_CP036532_1_918124_916592.
- H+ + NADH + (2E)-Hexadecenoyl-[acp] -> NAD + hexadecanoyl-acp in the cytosol. Hexadecanoyl-[acyl-carrier protein]:malonyl-CoA C-acyltransferase(decarboxylating, oxoacyl- and enoyl-reducing) (EC 1.3.1.9), encoded by NZ_CP036532_1_441983_443503 or NZ_CP036532_1_682438_681659 or NZ_CP036532_1_918124_916592 or NZ_CP036532_1_989057_988296.
- H+ + NADPH + (2E)-Hexadecenoyl-[acp] -> NADP + hexadecanoyl-acp in the cytosol. Hexadecanoyl-[acyl-carrier protein:malonyl-CoA C-acyltransferase(decarboxylating, oxoacyl- and enoyl-reducing and thioester-hydrolysing) (EC 2.3.1.86, 2.3.1.85), encoded by NZ_CP036532_1_441983_443503 or NZ_CP036532_1_918124_916592 or NZ_CP036532_1_989057_988296.
- H+ + NADH + (2E)-Hexadecenoyl-[acp] -> NAD + Palmitoyl-ACP in the cytosol. trans hexadecenoyl-[acp] reductase (EC 1.3.1.9), encoded by NZ_CP036532_1_682438_681659 or NZ_CP036532_1_989057_988296.
- H+ + NADPH + (2E)-Hexadecenoyl-[acp] <-> NADP + Palmitoyl-ACP in the cytosol. trans hexadecenoyl-[acp] reductase (NADPH, B-specific) (EC 1.3.1.39, 1.3.1.10), encoded by NZ_CP036532_1_989057_988296.
- (R)-3-Hydroxyoctanoyl-[acyl-carrier protein] -> H2O + (2E)-Octenoyl-[acp] in the cytosol. (3R)-3-Hydroxybutanoyl-[acyl-carrier-protein] hydro-lyase (EC 4.2.1.59, 4.2.1.58, 4.2.1.60, 4.2.1.61), encoded by NZ_CP036532_1_441983_443503 or NZ_CP036532_1_684224_683724 or NZ_CP036532_1_918124_916592.
- H+ + NADH + (2E)-Octenoyl-[acp] -> NAD + Octanoyl-ACP in the cytosol. Octanoyl-[acyl-carrier protein]:malonyl-CoA C-acyltransferase(decarboxylating, oxoacyl- and enoyl-reducing) (EC 1.3.1.9), encoded by NZ_CP036532_1_441983_443503 or NZ_CP036532_1_682438_681659 or NZ_CP036532_1_918124_916592 or NZ_CP036532_1_989057_988296.
- H+ + Octanoyl-ACP + Malonyl-acyl-carrierprotein- -> CO2 + 3-oxodecanoyl-acp + ACP in the cytosol. Octanoyl-[acyl-carrier protein]:malonyl-[acyl-carrier-protein] C-acyltransferase (decarboxylating) (EC 2.3.1.179, 2.3.1.41), encoded by NZ_CP036532_1_1339208_1340461 or NZ_CP036532_1_139637_140842 or NZ_CP036532_1_1434014_1434982 or NZ_CP036532_1_2526525_2527781 or NZ_CP036532_1_441983_443503 or NZ_CP036532_1_683691_682477 or NZ_CP036532_1_918124_916592.
- H+ + NADPH + 3-oxodecanoyl-acp -> NADP + (R)-3-Hydroxydecanoyl-[acyl-carrier protein] in the cytosol. (3R)-3-Hydroxydecanoyl-[acyl-carrier-protein]:NADP+ oxidoreductase (EC 1.1.1.100), encoded by NZ_CP036532_1_1338063_1338797 or NZ_CP036532_1_441983_443503 or NZ_CP036532_1_918124_916592.
- (R)-3-Hydroxydecanoyl-[acyl-carrier protein] <-> H2O + (2E)-Decenoyl-[acp] in the cytosol. (3R)-3-Hydroxybutanoyl-[acyl-carrier-protein] hydro-lyase (EC 4.2.1.59, 4.2.1.58, 4.2.1.60, 4.2.1.61), encoded by NZ_CP036532_1_441983_443503 or NZ_CP036532_1_684224_683724 or NZ_CP036532_1_918124_916592.
- H+ + NADH + (2E)-Decenoyl-[acp] -> NAD + Decanoyl-ACP in the cytosol. Decanoyl-[acyl-carrier protein]:malonyl-CoA C-acyltransferase(decarboxylating, oxoacyl- and enoyl-reducing) (EC 1.3.1.9), encoded by NZ_CP036532_1_441983_443503 or NZ_CP036532_1_682438_681659 or NZ_CP036532_1_918124_916592 or NZ_CP036532_1_989057_988296.
- H+ + Decanoyl-ACP + Malonyl-acyl-carrierprotein- -> CO2 + 3-oxododecanoyl-acp + ACP in the cytosol. Decanoyl-[acyl-carrier protein]:malonyl-[acyl-carrier-protein] C-acyltransferase (decarboxylating) (EC 2.3.1.179, 2.3.1.41), encoded by NZ_CP036532_1_1339208_1340461 or NZ_CP036532_1_139637_140842 or NZ_CP036532_1_1434014_1434982 or NZ_CP036532_1_2526525_2527781 or NZ_CP036532_1_441983_443503 or NZ_CP036532_1_683691_682477 or NZ_CP036532_1_918124_916592.
- NADP + D-3-Hydroxydodecanoyl-[acp] <-> H+ + NADPH + 3-oxododecanoyl-acp in the cytosol. (3R)-3-Hydroxydodecanoyl-[acyl-carrier-protein]:NADP+ oxidoreductase (EC 1.1.1.100), encoded by NZ_CP036532_1_1338063_1338797 or NZ_CP036532_1_441983_443503 or NZ_CP036532_1_918124_916592.
- H2O + Decanoyl-ACP -> H+ + ACP + Decanoate in the cytosol. fatty-acyl-ACP hydrolase (EC 3.1.2.14), no gene assigned.
- H+ + NADPH + (2E)-Decenoyl-[acp] -> NADP + Decanoyl-ACP in the cytosol. Decanoyl-[acyl-carrier protein]:malonyl-CoA C-acyltransferase(decarboxylating, oxoacyl- and enoyl-reducing and thioester-hydrolysing) (EC 2.3.1.86, 2.3.1.85), encoded by NZ_CP036532_1_441983_443503 or NZ_CP036532_1_918124_916592 or NZ_CP036532_1_989057_988296.
- H2O + Octanoyl-ACP -> H+ + ACP + octanoate in the cytosol. fatty-acyl-ACP hydrolase (EC 3.1.2.14), no gene assigned.
- H+ + NADPH + (2E)-Octenoyl-[acp] -> NADP + Octanoyl-ACP in the cytosol. Octanoyl-[acyl-carrier protein]:malonyl-CoA C-acyltransferase(decarboxylating, oxoacyl- and enoyl-reducing and thioester-hydrolysing) (EC 2.3.1.86, 2.3.1.85), encoded by NZ_CP036532_1_441983_443503 or NZ_CP036532_1_918124_916592 or NZ_CP036532_1_989057_988296.
- HMA <-> H2O + (2E)-Tetradecenoyl-[acp] in the cytosol. (3R)-3-Hydroxypalmitoyl-[acyl-carrier-protein] hydro-lyase (EC 4.2.1.59, 4.2.1.58, 4.2.1.60, 4.2.1.61), encoded by NZ_CP036532_1_441983_443503 or NZ_CP036532_1_684224_683724 or NZ_CP036532_1_918124_916592.
- H+ + NADH + (2E)-Tetradecenoyl-[acp] -> NAD + Myristoyl-ACP in the cytosol. Tetradecanoyl-[acyl-carrier protein]:malonyl-CoA C-acyltransferase(decarboxylating, oxoacyl- and enoyl-reducing) (EC 1.3.1.9), encoded by NZ_CP036532_1_441983_443503 or NZ_CP036532_1_682438_681659 or NZ_CP036532_1_918124_916592 or NZ_CP036532_1_989057_988296.
- H+ + Myristoyl-ACP + Malonyl-acyl-carrierprotein- -> CO2 + 3-oxohexadecanoyl-acp + ACP in the cytosol. Tetradecanoyl-[acyl-carrier protein]:malonyl-[acyl-carrier-protein] C-acyltransferase (decarboxylating) (EC 2.3.1.179, 2.3.1.41), encoded by NZ_CP036532_1_1339208_1340461 or NZ_CP036532_1_139637_140842 or NZ_CP036532_1_1434014_1434982 or NZ_CP036532_1_2526525_2527781 or NZ_CP036532_1_441983_443503 or NZ_CP036532_1_683691_682477 or NZ_CP036532_1_918124_916592.
- NADP + R-3-hydroxypalmitoyl-acyl-carrierprotein- <-> H+ + NADPH + 3-oxohexadecanoyl-acp in the cytosol. (3R)-3-Hydroxypalmitoyl-[acyl-carrier-protein]:NADP+ oxidoreductase (EC 1.1.1.100), encoded by NZ_CP036532_1_1338063_1338797 or NZ_CP036532_1_441983_443503 or NZ_CP036532_1_918124_916592.
- H2O + Myristoyl-ACP -> H+ + ACP + Myristic acid in the cytosol. fatty-acyl-ACP hydrolase (EC 3.1.2.14), no gene assigned.
- H+ + NADPH + (2E)-Tetradecenoyl-[acp] -> NADP + Myristoyl-ACP in the cytosol. Tetradecanoyl-[acyl-carrier protein]:malonyl-CoA C-acyltransferase(decarboxylating, oxoacyl- and enoyl-reducing and thioester-hydrolysing) (EC 2.3.1.86, 2.3.1.85), encoded by NZ_CP036532_1_441983_443503 or NZ_CP036532_1_918124_916592 or NZ_CP036532_1_989057_988296.
- NADP + (R)-3-Hydroxybutanoyl-[acyl-carrier protein] <-> H+ + NADPH + Acetoacetyl-ACP in the cytosol. (3R)-3-Hydroxybutanoyl-[acyl-carrier protein]:NADP+ oxidoreductase (EC 1.1.1.100), encoded by NZ_CP036532_1_1338063_1338797 or NZ_CP036532_1_441983_443503 or NZ_CP036532_1_918124_916592.
- H+ + Malonyl-acyl-carrierprotein- + Acetyl-ACP -> CO2 + Acetoacetyl-ACP + ACP in the cytosol. Acyl-[acyl-carrier-protein]:malonyl-[acyl-carrier-protein] C-acyltransferase (decarboxylating) (EC 2.3.1.179, 2.3.1.41), encoded by NZ_CP036532_1_1339208_1340461 or NZ_CP036532_1_139637_140842 or NZ_CP036532_1_1434014_1434982 or NZ_CP036532_1_2526525_2527781 or NZ_CP036532_1_441983_443503 or NZ_CP036532_1_683691_682477 or NZ_CP036532_1_918124_916592.
- H+ + NADPH + (2E)-Dodecenoyl-[acp] -> NADP + Dodecanoyl-ACP in the cytosol. Dodecanoyl-[acyl-carrier protein]: malonyl-CoA C-acyltransferase(decarboxylating, oxoacyl- and enoyl-reducing and thioester-hydrolysing) (EC 2.3.1.86, 2.3.1.85), encoded by NZ_CP036532_1_441983_443503 or NZ_CP036532_1_918124_916592 or NZ_CP036532_1_989057_988296.
- H+ + NADH + trans-2,3-Dehydroacyl-[acyl-carrier protein] -> NAD + Acyl-[acyl-carrier protein] in the cytosol. acyl-[acyl-carrier-protein]:NAD+ oxidoreductase (EC 1.3.1.9), encoded by NZ_CP036532_1_682438_681659 or NZ_CP036532_1_989057_988296.
- H+ + NADPH + trans-2,3-Dehydroacyl-[acyl-carrier protein] -> NADP + Acyl-[acyl-carrier protein] in the cytosol. Acyl-[acyl-carrier protein]:NADP+ oxidoreductase (A-specific) (EC 1.3.1.39, 1.3.1.10), encoded by NZ_CP036532_1_989057_988296.
- R-3-hydroxypalmitoyl-acyl-carrierprotein- <-> H2O + 2-Hexadecenoyl-[acyl-carrier protein] in the cytosol. (3R)-3-Hydroxypalmitoyl-[acyl-carrier protein] hydro-lyase (EC 4.2.1.59, 4.2.1.58, 4.2.1.60, 4.2.1.61), encoded by NZ_CP036532_1_684224_683724.
- H+ + NADH + (2E)-Octadecenoyl-[acp] -> NAD + Stearoyl-[acyl-carrier protein] in the cytosol. rxn07579 (EC 1.3.1.9), encoded by NZ_CP036532_1_682438_681659 or NZ_CP036532_1_989057_988296.
- H2O + Stearoyl-[acyl-carrier protein] -> H+ + ACP + ocdca in the cytosol. RXN-9548 (EC 3.1.2.14), no gene assigned.
- H+ + NADPH + 3-oxo-cis-dodec-5-enoyl-[acyl-carrier protein] <-> NADP + (R)-3-hydroxy-cis-dodec-5-enoyl-[acyl-carrier protein] in the cytosol. 3-oxoacyl-[acyl-carrier-protein] reductase (n-C12:1) (EC 1.1.1.100), encoded by NZ_CP036532_1_1338063_1338797.
- (R)-3-hydroxy-cis-dodec-5-enoyl-[acyl-carrier protein] -> H2O + trans-3-cis-5-dodecenoyl-[acyl-carrier protein] in the cytosol. 3-hydroxyacyl-[acyl-carrier-protein] dehydratase (n-C12:1) (EC 4.2.1.59, 4.2.1.58, 4.2.1.60, 4.2.1.61), encoded by NZ_CP036532_1_684224_683724.
- H+ + NADH + trans-3-cis-5-dodecenoyl-[acyl-carrier protein] <-> NAD + cis-dodec-5-enoyl-[acyl-carrier protein] in the cytosol. enoyl-[acyl-carrier-protein] reductase (NADH) (n-C12:1) (EC 1.3.1.9), encoded by NZ_CP036532_1_682438_681659 or NZ_CP036532_1_989057_988296.
- H+ + NADPH + trans-3-cis-5-dodecenoyl-[acyl-carrier protein] <-> NADP + cis-dodec-5-enoyl-[acyl-carrier protein] in the cytosol. enoyl-[acyl-carrier-protein] reductase (NADPH) (n-C12:1) (EC 1.3.1.39, 1.3.1.10), encoded by NZ_CP036532_1_989057_988296.
- H+ + NADPH + 3-oxo-cis-myristol-7-eoyl-[acyl-carrier protein] <-> NADP + (R)-3-hydroxy-cis-myristol-7-eoyl-[acyl-carrier protein] in the cytosol. 3-oxoacyl-[acyl-carrier-protein] reductase (n-C14:1) (EC 1.1.1.100), encoded by NZ_CP036532_1_1338063_1338797.
- (R)-3-hydroxy-cis-myristol-7-eoyl-[acyl-carrier protein] -> H2O + trans-3-cis-7-myristoleoyl-[acyl-carrier protein] in the cytosol. 3-hydroxyacyl-[acyl-carrier-protein] dehydratase (n-C14:1) (EC 4.2.1.59, 4.2.1.58, 4.2.1.60, 4.2.1.61), encoded by NZ_CP036532_1_684224_683724.
- H+ + NADH + trans-3-cis-7-myristoleoyl-[acyl-carrier protein] <-> NAD + Tetradecenoyl-ACP in the cytosol. enoyl-[acyl-carrier-protein] reductase (NADH) (n-C14:1) (EC 1.3.1.9), encoded by NZ_CP036532_1_682438_681659 or NZ_CP036532_1_989057_988296.
- H+ + NADPH + trans-3-cis-7-myristoleoyl-[acyl-carrier protein] <-> NADP + Tetradecenoyl-ACP in the cytosol. enoyl-[acyl-carrier-protein] reductase (NADPH) (n-C14:1) (EC 1.3.1.39, 1.3.1.10), encoded by NZ_CP036532_1_989057_988296.
- H+ + NADPH + 3-oxo-cis-palm-9-eoyl-[acyl-carrier protein] <-> NADP + (R)-3-hydroxy-cis-palm-9-eoyl-[acyl-carrier protein] in the cytosol. 3-oxoacyl-[acyl-carrier-protein] reductase (n-C16:1) (EC 1.1.1.100), encoded by NZ_CP036532_1_1338063_1338797.
- (R)-3-hydroxy-cis-palm-9-eoyl-[acyl-carrier protein] -> H2O + trans-3-cis-9-palmitoleoyl-[acyl-carrier protein] in the cytosol. 3-hydroxyacyl-[acyl-carrier-protein] dehydratase (n-C16:1) (EC 4.2.1.59, 4.2.1.58, 4.2.1.60, 4.2.1.61), encoded by NZ_CP036532_1_684224_683724.
- H+ + NADH + trans-3-cis-9-palmitoleoyl-[acyl-carrier protein] <-> NAD + Hexadecenoyl-ACP in the cytosol. enoyl-[acyl-carrier-protein] reductase (NADH) (n-C16:1) (EC 1.3.1.9), encoded by NZ_CP036532_1_682438_681659 or NZ_CP036532_1_989057_988296.
- H+ + NADPH + trans-3-cis-9-palmitoleoyl-[acyl-carrier protein] <-> NADP + Hexadecenoyl-ACP in the cytosol. enoyl-[acyl-carrier-protein] reductase (NADPH) (n-C16:1) (EC 1.3.1.39, 1.3.1.10), encoded by NZ_CP036532_1_989057_988296.
- H+ + NADPH + 3-Oxooctadecanoyl-[acyl-carrier protein] <-> NADP + R-3-Hydroxyoctadecanoyl-acyl-carrierprotein- in the cytosol. 3-oxoacyl-[acyl-carrier-protein] reductase (n-C18:0) (EC 1.1.1.100), encoded by NZ_CP036532_1_1338063_1338797.
- R-3-Hydroxyoctadecanoyl-acyl-carrierprotein- -> H2O + trans-octadec-2-enoyl-[acyl-carrier protein] in the cytosol. 3-hydroxyacyl-[acyl-carrier-protein] dehydratase (n-C18:0) (EC 4.2.1.59, 4.2.1.58, 4.2.1.60, 4.2.1.61), encoded by NZ_CP036532_1_684224_683724.
- H+ + NADPH + 3-oxo-cis-vacc-11-enoyl-[acyl-carrier protein] <-> NADP + (R)-3-hydroxy-cis-vacc-11-enoyl-[acyl-carrier protein] in the cytosol. 3-oxoacyl-[acyl-carrier-protein] reductase (n-C18:1) (EC 1.1.1.100), encoded by NZ_CP036532_1_1338063_1338797.
- (R)-3-hydroxy-cis-vacc-11-enoyl-[acyl-carrier protein] -> H2O + trans-3-cis-11-vacceoyl-[acyl-carrier protein] in the cytosol. 3-hydroxyacyl-[acyl-carrier-protein] dehydratase (n-C18:1) (EC 4.2.1.59, 4.2.1.58, 4.2.1.60, 4.2.1.61), encoded by NZ_CP036532_1_684224_683724.
- H+ + NADH + trans-3-cis-11-vacceoyl-[acyl-carrier protein] <-> NAD + Octadecenoyl-ACP in the cytosol. enoyl-[acyl-carrier-protein] reductase (NADH) (n-C18:1) (EC 1.3.1.9), encoded by NZ_CP036532_1_682438_681659 or NZ_CP036532_1_989057_988296.
- H+ + NADPH + trans-3-cis-11-vacceoyl-[acyl-carrier protein] <-> NADP + Octadecenoyl-ACP in the cytosol. enoyl-[acyl-carrier-protein] reductase (NADPH) (n-C18:1) (EC 1.3.1.39, 1.3.1.10), encoded by NZ_CP036532_1_989057_988296.
- H2O + Octadecanoyl-ACP -> H+ + ACP + ocdca in the cytosol. fatty-acyl-ACP hydrolase (EC 3.1.2.14), no gene assigned.